MapMan bin: Protein degradation > peptidase families > metallopeptidase activities > carboxypeptidase activities > M14 carboxypeptidase A
Species: Chondrus crispus
Database: MapMan bin assignment (Mercator4 X4, Ensembl Plants 39)
Identifier: 19.5.5.7.1
Parent bin: Protein degradation > peptidase families > metallopeptidase activities > carboxypeptidase activities

Genes assigned to this bin (1):
- CHC_T00001032001 (hypothetical protein)
